Terpenoid backbone biosynthesis in Burkholderia cepacia LO6
Subsystem of AGORA2 Burkholderia cepacia LO6, a genome-scale metabolic model of Burkholderia cepacia LO6, version 2.01. It holds 18 reactions and 13 genes.

- Glyceraldehyde 3-phosphate + H+ + Pyruvate => CO2 + 1-deoxy-D-xylulose 5-phosphate in the cytosol. 1-deoxy-D-xylulose 5-phosphate synthase (EC 4.1.3.37), encoded by Burkholderia_cepacia_LO6__.RAST.CDS.5056.
- 1-deoxy-D-xylulose 5-phosphate + H+ + NADPH <=> 2-C-methyl-D-erythritol 4-phosphate + NADP+ in the cytosol. 1-deoxy-D-xylulose reductoisomerase, reversible (EC 1.1.1.267), encoded by Burkholderia_cepacia_LO6__.RAST.CDS.2395.
- 2-C-methyl-D-erythritol 4-phosphate + CTP + H+ => 4-(cytidine 5-diphospho)-2-C-methyl-D-erythritol + Diphosphate in the cytosol. 2-C-methyl-D-erythritol 4-phosphate cytidylyltransferase (EC 2.7.7.60), encoded by Burkholderia_cepacia_LO6__.RAST.CDS.2493.
- 4-(cytidine 5-diphospho)-2-C-methyl-D-erythritol + ATP => 2-phospho-4-(cytidine 5-diphospho)-2-C-methyl-D-erythritol + ADP + H+ in the cytosol. 4-(cytidine 5-diphospho)-2-C-methyl-D-erythritol kinase (EC 2.7.1.148), encoded by Burkholderia_cepacia_LO6__.RAST.CDS.1553.
- 2-phospho-4-(cytidine 5-diphospho)-2-C-methyl-D-erythritol => 2-C-methyl-D-erythritol 2,4-cyclodiphosphate + CMP in the cytosol. 2-C-methyl-D-erythritol 2,4-cyclodiphosphate synthase (EC 4.6.1.12), encoded by Burkholderia_cepacia_LO6__.RAST.CDS.2494.
- 2-C-methyl-D-erythritol 2,4-cyclodiphosphate + NADH => 1-hydroxy-2-methyl-2-(E)-butenyl 4-diphosphate + H2O + NAD+ in the cytosol. 2C-methyl-D-erythritol 2,4 cyclodiphosphate dehydratase (EC 1.17.7.1), encoded by Burkholderia_cepacia_LO6__.RAST.CDS.2635.
- 1-hydroxy-2-methyl-2-(E)-butenyl 4-diphosphate + H+ + NADH => Dimethylallyl diphosphate + H2O + NAD+ in the cytosol. 1-hydroxy-2-methyl-2-(E)-butenyl 4-diphosphate reductase (dmpp) (EC 1.17.1.2), encoded by Burkholderia_cepacia_LO6__.RAST.CDS.4468 or Burkholderia_cepacia_LO6__.RAST.CDS.1857.
- 1-hydroxy-2-methyl-2-(E)-butenyl 4-diphosphate + H+ + NADPH <=> Dimethylallyl diphosphate + H2O + NADP+ in the cytosol. 4-hydroxy-3-methylbut-2-enyl diphosphate reductase (NADP), reversible (EC 1.17.1.2), encoded by Burkholderia_cepacia_LO6__.RAST.CDS.1857 or Burkholderia_cepacia_LO6__.RAST.CDS.4468.
- 1-hydroxy-2-methyl-2-(E)-butenyl 4-diphosphate + H+ + NADH => H2O + Isopentenyl diphosphate + NAD+ in the cytosol. 1-hydroxy-2-methyl-2-(E)-butenyl 4-diphosphate reductase (ipdp) (EC 1.17.1.2), encoded by Burkholderia_cepacia_LO6__.RAST.CDS.1857 or Burkholderia_cepacia_LO6__.RAST.CDS.4468.
- 2-trans,6-trans,10-trans-geranylgeranyl diphosphate(3-) + Isopentenyl diphosphate => all-trans-Pentaprenyl diphosphate + Diphosphate in the cytosol. geranylgeranyltranstransferase (EC 2.5.1.81), encoded by Burkholderia_cepacia_LO6__.RAST.CDS.4003.
- Isopentenyl diphosphate + all-trans-Pentaprenyl diphosphate => all-trans-Hexaprenyl diphosphate + Diphosphate in the cytosol. trans-pentaprenyltranstransferase (EC 2.5.1.90), encoded by Burkholderia_cepacia_LO6__.RAST.CDS.4003.
- all-trans-Hexaprenyl diphosphate + Isopentenyl diphosphate => all-trans-Heptaprenyl diphosphate + Diphosphate in the cytosol. trans-hexaprenyltranstransferase (EC 2.5.1.30), encoded by Burkholderia_cepacia_LO6__.RAST.CDS.4003.
- all-trans-Heptaprenyl diphosphate + Isopentenyl diphosphate => all-trans-Octaprenyl diphosphate + Diphosphate in the cytosol. all-trans-Heptaprenyltransferase (EC 2.5.1.90), encoded by Burkholderia_cepacia_LO6__.RAST.CDS.4003.
- 1-hydroxy-2-methyl-2-(E)-butenyl 4-diphosphate + H+ + NADPH => H2O + Isopentenyl diphosphate + NADP+ in the cytosol. isopentenyl-diphosphateNAD(P)+ oxidoreductase (EC 1.17.1.2), encoded by Burkholderia_cepacia_LO6__.RAST.CDS.1857 or Burkholderia_cepacia_LO6__.RAST.CDS.4468.
- 2 2-trans,6-trans,10-trans-geranylgeranyl diphosphate(3-) <=> Prephytoene diphosphate + Diphosphate in the cytosol. geranylgeranyltransferase (EC 2.5.1.32), encoded by Burkholderia_cepacia_LO6__.RAST.CDS.5561 or Burkholderia_cepacia_LO6__.RAST.CDS.4561 or Burkholderia_cepacia_LO6__.RAST.CDS.2502.
- Prephytoene diphosphate <=> Phytoene + Diphosphate in the cytosol. geranylgeranyltransferase (EC 2.5.1.32), encoded by Burkholderia_cepacia_LO6__.RAST.CDS.5561 or Burkholderia_cepacia_LO6__.RAST.CDS.4561 or Burkholderia_cepacia_LO6__.RAST.CDS.2502.
- Prephytoene diphosphate <=> 15-cis-Phytoene + Diphosphate in the cytosol. geranylgeranyltransferase (EC 2.5.1.32), encoded by Burkholderia_cepacia_LO6__.RAST.CDS.5561 or Burkholderia_cepacia_LO6__.RAST.CDS.2502 or Burkholderia_cepacia_LO6__.RAST.CDS.4561.
- 4-hydroxybenzoate + all-trans-Nonaprenyl diphosphate; solanesyl diphosphate <=> Nonaprenyl-4-hydroxybenzoate + Diphosphate in the cytosol. solanesyl-diphosphate:4-hydroxybenzoate nonaprenyltransferase, encoded by Burkholderia_cepacia_LO6__.RAST.CDS.3844.

Genes: Burkholderia_cepacia_LO6__.RAST.CDS.1553, Burkholderia_cepacia_LO6__.RAST.CDS.4468, Burkholderia_cepacia_LO6__.RAST.CDS.1857, Burkholderia_cepacia_LO6__.RAST.CDS.2395, Burkholderia_cepacia_LO6__.RAST.CDS.5056, Burkholderia_cepacia_LO6__.RAST.CDS.5561, Burkholderia_cepacia_LO6__.RAST.CDS.4561, Burkholderia_cepacia_LO6__.RAST.CDS.2502, Burkholderia_cepacia_LO6__.RAST.CDS.4003, Burkholderia_cepacia_LO6__.RAST.CDS.2635, Burkholderia_cepacia_LO6__.RAST.CDS.2494, Burkholderia_cepacia_LO6__.RAST.CDS.2493, Burkholderia_cepacia_LO6__.RAST.CDS.3844